L-methionine biosynthesis via salvage pathway in Sungouiella intermedia

Class: Amino-acid biosynthesis. Proteins placed by automatic annotation (unreviewed entries).

Sub-pathway: S-methyl-5-thio-alpha-D-ribose 1-phosphate from S-methyl-5'-thioadenosine (phosphorylase route)
Step 1 of 1: S-methyl-5'-thioadenosine phosphorylase (EC 2.4.2.28). Genes: MEU1 (SAMEA4029010_CIC11G00000003374, A0A1L0BN69)
  S-methyl-5'-thioadenosine + phosphate = 5-(methylsulfanyl)-alpha-D-ribose 1-phosphate + adenine [RHEA:11852]

Sub-pathway: L-methionine from S-methyl-5-thio-alpha-D-ribose 1-phosphate
Step 1 of 6: S-methyl-5-thioribose-1-phosphate isomerase (EC 5.3.1.23). Genes: MRI1 (SAMEA4029010_CIC11G00000003976, A0A1L0BBQ6)
  5-(methylsulfanyl)-alpha-D-ribose 1-phosphate = 5-(methylsulfanyl)-D-ribulose 1-phosphate [RHEA:19989]
Step 2 of 6: methylthioribulose 1-phosphate dehydratase (EC 4.2.1.109). Genes: MDE1 (SAMEA4029010_CIC11G00000000485, A0A1L0BR84)
  5-(methylsulfanyl)-D-ribulose 1-phosphate = 5-methylsulfanyl-2,3-dioxopentyl phosphate + H2O [RHEA:15549]
Step 3 of 6: acireductone synthase (EC 3.1.3.77). Genes: UTR4 (SAMEA4029010_CIC11G00000001752, A0A1L0BM63)
  5-methylsulfanyl-2,3-dioxopentyl phosphate + H2O = 1,2-dihydroxy-5-(methylsulfanyl)pent-1-en-3-one + phosphate [RHEA:21700]
Step 5 of 6: acireductone dioxygenase (Ni(2+)-requiring) (EC 1.13.11.53); acireductone dioxygenase (Fe(2+)-requiring) (EC 1.13.11.54). Genes: ADI1 (SAMEA4029010_CIC11G00000004892, A0A1L0C0I8)
  1,2-dihydroxy-5-(methylsulfanyl)pent-1-en-3-one + O2 = 3-(methylsulfanyl)propanoate + CO + formate + 2 H(+) [RHEA:14161]
  1,2-dihydroxy-5-(methylsulfanyl)pent-1-en-3-one + O2 = 4-methylsulfanyl-2-oxobutanoate + formate + 2 H(+) [RHEA:24504]
